Alanine, aspartate and glutamate metabolism - Micromonospora terminaliae
KEGG pathway mtem00250
Organism: Micromonospora terminaliae (Prokaryotes > Bacteria > Actinomycetota > Micromonospora)
Derived from the reference map by orthology, which does not show that the pathway is active here.
Class: Metabolism > Amino acid metabolism

[GABA (gamma-Aminobutyrate) shunt (module M00027, partly present)]
Step 1: L-Glutamate => 4-Aminobutanoate. Reaction R00261. No gene is listed for this step.
Step 2: 4-Aminobutanoate <=> Succinate semialdehyde. 4-Aminobutanoate + 2-Oxoglutarate <=> Succinate semialdehyde + L-Glutamate (R01648, EC 2.6.1.19). Catalysed by 4-aminobutyrate aminotransferase: GCE86_15440; 4-aminobutyrate aminotransferase / (S)-3-amino-2-methylpropionate transaminase / 5-aminovalerate transaminase: gabT (GCE86_30445).
Step 3: Succinate semialdehyde => Succinate. Succinate semialdehyde + NAD+ + H2O <=> Succinate + NADH + H+ (R00713, EC 1.2.1.16). Catalysed by succinate-semialdehyde dehydrogenase / glutarate-semialdehyde dehydrogenase: GCE86_03280, GCE86_04300, GCE86_20185. Alternatively: Succinate semialdehyde + NADP+ + H2O <=> Succinate + NADPH + H+ (R00714, EC 1.2.1.16, 1.2.1.79). Catalysed by succinate-semialdehyde dehydrogenase / glutarate-semialdehyde dehydrogenase: GCE86_03280, GCE86_04300, GCE86_20185.

[Further reactions]
- L-Glutamate <=> Ammonia + 2-Oxoglutarate. L-Glutamate + NAD+ + H2O <=> 2-Oxoglutarate + Ammonia + NADH + H+ (R00243, EC 1.4.1.2). Catalysed by glutamate dehydrogenase: GCE86_20075.
- L-Glutamate <=> Ammonia + 2-Oxoglutarate. L-Glutamate + NADP+ + H2O <=> 2-Oxoglutarate + Ammonia + NADPH + H+ (R00248, EC 1.4.1.13, 1.4.1.4). Catalysed by glutamate dehydrogenase (NADP+): GCE86_06220; glutamate synthase (NADPH) large chain: gltB (GCE86_16420); glutamate synthase (NADPH) small chain: gltD (GCE86_16415).
- L-Glutamine + 2-Oxoglutarate => L-Glutamate. 2 L-Glutamate + NADP+ <=> L-Glutamine + 2-Oxoglutarate + NADPH + H+ (R00114, EC 1.4.1.13). Catalysed by glutamate synthase (NADPH) large chain: gltB; glutamate synthase (NADPH) small chain: gltD.
- L-Glutamate => L-Glutamine. ATP + L-Glutamate + Ammonia <=> ADP + Orthophosphate + L-Glutamine (R00253, EC 6.3.1.2). Catalysed by glutamine synthetase: GCE86_01405, glnA (GCE86_03320), glnA (GCE86_17445), glnA (GCE86_17510).
- L-Glutamine => Ammonia + L-Glutamate. L-Glutamine + H2O <=> L-Glutamate + Ammonia (R00256, EC 3.5.1.2, 6.3.5.5). Catalysed by carbamoyl-phosphate synthase large subunit: carB (GCE86_05130); carbamoyl-phosphate synthase small subunit: carA (GCE86_05125); phosphoribosylformylglycinamidine synthase subunit PurQ / glutaminase: purQ (GCE86_26605).
- L-Glutamine => Carbamoyl phosphate. 2 ATP + L-Glutamine + HCO3- + H2O <=> 2 ADP + Orthophosphate + L-Glutamate + Carbamoyl phosphate (R00575, EC 6.3.5.5). Catalysed by carbamoyl-phosphate synthase large subunit: carB; carbamoyl-phosphate synthase small subunit: carA.
- L-Glutamine => D-Glucosamine 6-phosphate. L-Glutamine + D-Fructose 6-phosphate <=> L-Glutamate + D-Glucosamine 6-phosphate (R00768, EC 2.6.1.16). Catalysed by glutamine---fructose-6-phosphate transaminase (isomerizing): GCE86_20850, glmS (GCE86_21825).
- L-Glutamine => 5-Phosphoribosylamine. 5-Phosphoribosylamine + Diphosphate + L-Glutamate <=> L-Glutamine + 5-Phospho-alpha-D-ribose 1-diphosphate + H2O (R01072, EC 2.4.2.14). Catalysed by amidophosphoribosyltransferase: GCE86_26630.
- (S)-1-Pyrroline-5-carboxylate <=> L-Glutamate. (S)-1-Pyrroline-5-carboxylate + NAD+ + 2 H2O <=> L-Glutamate + NADH + H+ (R00707, EC 1.2.1.88). Catalysed by 1-pyrroline-5-carboxylate dehydrogenase: pruA (GCE86_30630).
- (S)-1-Pyrroline-5-carboxylate <=> L-Glutamate. (S)-1-Pyrroline-5-carboxylate + NADP+ + 2 H2O <=> L-Glutamate + NADPH + H+ (R00708, EC 1.2.1.88). Catalysed by 1-pyrroline-5-carboxylate dehydrogenase: pruA.
- Pyruvate => L-Alanine. L-Alanine + NAD+ + H2O <=> Pyruvate + Ammonia + NADH + H+ (R00396, EC 1.4.1.1). Catalysed by alanine dehydrogenase: ald (GCE86_05730).
- L-Aspartate => Oxaloacetate. L-Aspartate + H2O + Oxygen <=> Oxaloacetate + Ammonia + Hydrogen peroxide (R00357, EC 1.4.3.16). Catalysed by L-aspartate oxidase: GCE86_23895.
- L-Asparagine => L-Aspartate. L-Asparagine + H2O <=> L-Aspartate + Ammonia (R00485, EC 3.5.1.1). Catalysed by L-asparaginase: GCE86_02005.
- L-Aspartate <=> L-Asparagine. ATP + L-Aspartate + L-Glutamine + H2O <=> AMP + Diphosphate + L-Asparagine + L-Glutamate (R00578, EC 6.3.5.4). Catalysed by asparagine synthase (glutamine-hydrolysing): GCE86_03315, GCE86_05460, GCE86_13090, asnB (GCE86_15620), GCE86_30110.
- L-Aspartate => N6-(1,2-Dicarboxyethyl)-AMP. GTP + IMP + L-Aspartate <=> GDP + Orthophosphate + N6-(1,2-Dicarboxyethyl)-AMP (R01135, EC 6.3.4.4). Catalysed by adenylosuccinate synthase: GCE86_26485.
- N6-(1,2-Dicarboxyethyl)-AMP => Fumarate. N6-(1,2-Dicarboxyethyl)-AMP <=> Fumarate + AMP (R01083, EC 4.3.2.2). Catalysed by adenylosuccinate lyase: GCE86_26585.
- L-Aspartate => N-Carbamoyl-L-aspartate. Carbamoyl phosphate + L-Aspartate <=> Orthophosphate + N-Carbamoyl-L-aspartate (R01397, EC 2.1.3.2). Catalysed by aspartate carbamoyltransferase catalytic subunit: GCE86_05115.
- L-Aspartate => N-(L-Arginino)succinate. ATP + L-Citrulline + L-Aspartate <=> AMP + Diphosphate + N-(L-Arginino)succinate (R01954, EC 6.3.4.5). Catalysed by argininosuccinate synthase: GCE86_05350.
- N-(L-Arginino)succinate => Fumarate. N-(L-Arginino)succinate <=> Fumarate + L-Arginine (R01086, EC 4.3.2.1). Catalysed by argininosuccinate lyase: argH (GCE86_05355).
